Organism: Chenopodium quinoa
Source: MapMan bin assignment (PLAZA 5.0)

Genes assigned to this bin (2):
- LOC110702979 (guanine nucleotide-binding protein subunit beta-like protein)
- LOC110694108 (guanine nucleotide-binding protein subunit beta-like protein)

MapMan bin: Protein biosynthesis > ribosome biogenesis > small ribosomal subunit (SSU) > SSU proteome > associated component RACK1
Identifier: 17.1.3.1.33
Parent bin: Protein biosynthesis > ribosome biogenesis > small ribosomal subunit (SSU) > SSU proteome
